Organism: Lancefieldella parvula DSM 20469, genome GCF_000024225.1 (Actinomycetota); 10 of 21 orthologous groups of one pathway present.

- TufA, Translation elongation factor EF-Tu, a GTPase (COG0050): APAR_RS06030 (WP_012809262.1, 401 aa)
- Pth, Peptidyl-tRNA hydrolase (COG0193; EC 3.1.1.29): APAR_RS01750 (WP_245526058.1, 204 aa)
- PrfA, Protein chain release factor RF1 (COG0216): APAR_RS06715 (WP_012809390.1, 355 aa)
- Efp, Translation elongation factor P (EF-P)/translation initiation factor 5A (eIF-5A) (COG0231): APAR_RS02405 (WP_012808557.1, 187 aa)
- Tsf, Translation elongation factor EF-Ts (COG0264): APAR_RS03625 (WP_012808792.1, 290 aa)
- InfC, Translation initiation factor IF-3 (COG0290): APAR_RS02690 (WP_012808611.1, 193 aa)
- InfA, Translation initiation factor IF-1 (COG0361): APAR_RS05825 (WP_012809222.1, 72 aa)
- FusA, Translation elongation factor EF-G, a GTPase (COG0480): APAR_RS00325 (WP_012808155.1, 691 aa), APAR_RS05950 (WP_012809248.1, 698 aa)
- InfB, Translation initiation factor IF-2, a GTPase (COG0532): APAR_RS04265 (WP_012808916.1, 879 aa)
- PrfB, Protein chain release factor PrfB (COG1186): APAR_RS06600 (WP_012809369.1, 369 aa)
Not found in this genome: SUI1 (COG0023), SUI2 (COG1093), GCD2 (COG1184), eRF1 (COG1503), GCD7 (COG1601), TIF6 (COG1976), EFB1 (COG2092), SelB (COG3276), PrfC (COG4108), TEF1 (COG5256), GCD11 (COG5257)

Pathway or system: Translation factors.
